Organism: Quercus lobata
Source: MapMan bin assignment (PLAZA 5.0)

Genes assigned to this bin (1):
- PLDEPSILON (phospholipase D alpha 4)

MapMan bin: Lipid metabolism > lipid degradation > phospholipase activities > phospholipase D activities > phospholipase D (PLD-epsilon)
Identifier: 5.7.2.4.4
Parent bin: Lipid metabolism > lipid degradation > phospholipase activities > phospholipase D activities
